# Galactose metabolism - Leuresthes tenuis (California grunion)
KEGG pathway ltu00052
Organism: Leuresthes tenuis (California grunion) (Eukaryotes > Animals > Fishes > other Teleostei)
Genes are placed on KEGG's reference pathway by orthology. The organism may not use every step.
Only part of this genome's gene assignments is listed here.
Class: Metabolism > Carbohydrate metabolism

Galactose degradation, Leloir pathway, galactose => alpha-D-glucose-1P (module M00632, partly present)
Step 1: D-Galactose <=> alpha-D-Galactose (R10619, EC 5.1.3.3). Catalysed by aldose 1-epimerase: galm (140313453).
Step 2: alpha-D-Galactose => alpha-D-Galactose 1-phosphate. ATP + alpha-D-Galactose <=> ADP + alpha-D-Galactose 1-phosphate (R01092, EC 2.7.1.6). Catalysed by galactokinase: galk1 (140278292).
Step 3: alpha-D-Galactose 1-phosphate + UDP-glucose <=> UDP-alpha-D-galactose + D-Glucose 1-phosphate. Reaction R00955.
Step 4: UDP-alpha-D-galactose <=> UDP-glucose. UDP-glucose <=> UDP-alpha-D-galactose (R00291, EC 5.1.3.2). Catalysed by UDP-glucose 4-epimerase: gale (140270058).

Further reactions
D-Galactose <=> Galactitol. D-Galactose + NADH + H+ <=> Galactitol + NAD+ (R01093, EC 1.1.1.21). Catalysed by aldehyde reductase: 140283121.
D-Tagatose 6-phosphate <=> D-Tagatose 1,6-bisphosphate. D-Tagatose 6-phosphate + ATP <=> D-Tagatose 1,6-bisphosphate + ADP (R03236, EC 2.7.1.11). Catalysed by 6-phosphofructokinase 1: 140268409, 140272002, pfkpa (140284721), pfkmb (140303521), pfkla (140319516).
D-Tagatose 6-phosphate <=> D-Tagatose 1,6-bisphosphate. CTP + D-Tagatose 6-phosphate <=> CDP + D-Tagatose 1,6-bisphosphate (R03237, EC 2.7.1.11). Catalysed by 6-phosphofructokinase 1: 140268409, 140272002, pfkpa, pfkmb, pfkla.
D-Tagatose 6-phosphate <=> D-Tagatose 1,6-bisphosphate. UTP + D-Tagatose 6-phosphate <=> UDP + D-Tagatose 1,6-bisphosphate (R03238, EC 2.7.1.11). Catalysed by 6-phosphofructokinase 1: 140268409, 140272002, pfkpa, pfkmb, pfkla.
D-Tagatose 6-phosphate <=> D-Tagatose 1,6-bisphosphate. ITP + D-Tagatose 6-phosphate <=> IDP + D-Tagatose 1,6-bisphosphate (R03239, EC 2.7.1.11). Catalysed by 6-phosphofructokinase 1: 140268409, 140272002, pfkpa, pfkmb, pfkla.
D-Galactose <=> Galactitol. D-Galactose + NADPH + H+ <=> Galactitol + NADP+ (R01095, EC 1.1.1.21). Catalysed by aldehyde reductase: 140283121.
UDP-alpha-D-galactose => Lactose. UDP-alpha-D-galactose + D-Glucose <=> UDP + Lactose (R00503, EC 2.4.1.22). Catalysed by beta-1,4-galactosyltransferase 1: 140284334, b4galt1l (140317634); beta-1,4-galactosyltransferase 2: b4galt2 (140268339).
Lactose => alpha-D-Glucose + D-Galactose. Lactose + H2O <=> alpha-D-Glucose + D-Galactose (R01678, EC 3.2.1.23). Catalysed by beta-galactosidase: glb1 (140305959).
alpha-D-Glucose <=> alpha-D-Glucose 6-phosphate. ATP + alpha-D-Glucose <=> ADP + alpha-D-Glucose 6-phosphate (R01786, EC 2.7.1.2). Catalysed by glucokinase: gck (140309624).
alpha-D-Glucose 6-phosphate <=> alpha-D-Glucose. alpha-D-Glucose 6-phosphate + H2O <=> alpha-D-Glucose + Orthophosphate (R01788, EC 3.1.3.9). Catalysed by glucose-6-phosphatase: g6pc1a.2 (140277900), g6pc1a.1 (140277901), g6pc3 (140278265), 140319920.
alpha-D-Galactosyl-(1->3)-1D-myo-inositol <=> D-Galactose + myo-Inositol. alpha-D-Galactosyl-(1->3)-1D-myo-inositol + H2O <=> myo-Inositol + D-Galactose (R01194, EC 3.2.1.22). Catalysed by alpha-galactosidase: gla (140317854).
Raffinose => Sucrose. Raffinose + H2O <=> D-Galactose + Sucrose (R01103, EC 3.2.1.22). Catalysed by alpha-galactosidase: gla.
Sucrose => D-Glucose + D-Fructose. Sucrose + H2O <=> D-Fructose + D-Glucose (R00801, EC 3.2.1.20). Catalysed by lysosomal alpha-glucosidase: gaa (140273460), gaa2 (140305722); neutral alpha-glucosidase C: ganc (140270417).
Melibiose => D-Galactose + D-Glucose. Melibiose + H2O <=> D-Galactose + D-Glucose (R01101, EC 3.2.1.22). Catalysed by alpha-galactosidase: gla.
Stachyose => D-Galactose + Raffinose. Stachyose + H2O <=> Raffinose + D-Galactose (R03634, EC 3.2.1.22). Catalysed by alpha-galactosidase: gla.
D-Gal alpha 1->6D-Gal alpha 1->6D-Glucose => Melibiose + D-Galactose. D-Gal alpha 1->6D-Gal alpha 1->6D-Glucose + H2O <=> D-Galactose + Melibiose (R05549, EC 3.2.1.22). Catalysed by alpha-galactosidase: gla.
D-Glucose 1-phosphate <=> alpha-D-Glucose 6-phosphate (R00959, EC 5.4.2.2). Catalysed by phosphoglucomutase: 140269267.
3-beta-D-Galactosyl-sn-glycerol <=> Glycerol + D-Galactose. 3-beta-D-Galactosyl-sn-glycerol + H2O <=> D-Galactose + Glycerol (R01104, EC 3.2.1.22). Catalysed by alpha-galactosidase: gla.
Epimelibiose <=> D-Mannose + D-Galactose. Epimelibiose + H2O <=> D-Mannose + D-Galactose (R01329, EC 3.2.1.22). Catalysed by alpha-galactosidase: gla.
Melibiitol <=> D-Sorbitol + D-Galactose. Melibiitol + H2O <=> D-Sorbitol + D-Galactose (R02926, EC 3.2.1.22). Catalysed by alpha-galactosidase: gla.

Modules complete in this genome
UDP-Gal biosynthesis, Gal => UDP-Gal (M00554)
